DNA replication in Dyadobacter soli

Class: Genetic information processing. Proteins placed by automatic annotation (unreviewed entries).

Member: ribonucleoside-diphosphate reductase (EC 1.17.4.1). Genes: SAMN04487996_126108 (A0A1G7YS07)
  a 2'-deoxyribonucleoside 5'-diphosphate + [thioredoxin]-disulfide + H2O = a ribonucleoside 5'-diphosphate + [thioredoxin]-dithiol [RHEA:23252]
Other members. Genes: SAMN04487996_12682 (A0A1G7YNY4)
